Biotin biosynthesis in Halohasta litchfieldiae

Class: Cofactor biosynthesis. Proteins placed by automatic annotation (unreviewed entries).

Sub-pathway: biotin from 7,8-diaminononanoate
Step 2 of 2: biotin synthase (EC 2.8.1.6). Genes: bioB (SAMN05444271_10877, A0A1H6TRI8)
  (4R,5S)-dethiobiotin + (sulfur carrier)-SH + 2 reduced [2Fe-2S]-[ferredoxin] + 2 S-adenosyl-L-methionine = (sulfur carrier)-H + biotin + 2 5'-deoxyadenosine + 2 L-methionine + 2 oxidized [2Fe-2S]-[ferredoxin] [RHEA:22060]
